L-homocysteine biosynthesis in Methylotenera oryzisoli

Class: Amino-acid biosynthesis. Proteins placed by automatic annotation (unreviewed entries).

Sub-pathway: L-homocysteine from S-adenosyl-L-homocysteine
Step 1 of 1: adenosylhomocysteinase (EC 3.13.2.1). Genes: ahcY (C3Y98_11980, A0A4Y9VQ73)
  S-adenosyl-L-homocysteine + H2O = L-homocysteine + adenosine [RHEA:21708]
